Pathway: Glutathione metabolism - Corynebacterium urealyticum DSM 7111
KEGG pathway cua00480
Organism: Corynebacterium urealyticum DSM 7111 (Prokaryotes > Bacteria > Actinomycetota > Corynebacterium)
Genes are placed on KEGG's reference pathway by orthology. The organism may not use every step.
Class: Metabolism > Metabolism of other amino acids

## Reactions
* L-Glutamate => gamma-L-Glutamyl-L-cysteine. ATP + L-Glutamate + L-Cysteine <=> ADP + Orthophosphate + gamma-L-Glutamyl-L-cysteine (R00894, EC 6.3.2.2). Catalysed by glutamate---cysteine ligase / carboxylate-amine ligase: CU7111_1657.
* 5-Oxoproline => L-Glutamate. ATP + 5-Oxoproline + 2 H2O <=> ADP + Orthophosphate + L-Glutamate (R00251, EC 3.5.2.9). Catalysed by 5-oxoprolinase (ATP-hydrolysing) subunit A: CU7111_1520.
* Cys-Gly => Glycine + L-Cysteine. Cys-Gly + H2O <=> L-Cysteine + Glycine (R00899, EC 3.4.11.1, 3.4.11.2). Catalysed by leucyl aminopeptidase: pepB (CU7111_1227), pepA (CU7111_0656); aminopeptidase N: pepN (CU7111_1364).
* R-S-Cysteinylglycine => S-Substituted L-cysteine + Glycine. R-S-Cysteinylglycine + H2O <=> S-Substituted L-cysteine + Glycine (R04951, EC 3.4.11.1, 3.4.11.2). Catalysed by leucyl aminopeptidase: pepB, pepA; aminopeptidase N: pepN.
* NADP+ => NADPH. Isocitrate + NADP+ <=> 2-Oxoglutarate + CO2 + NADPH + H+ (R00267, EC 1.1.1.42). Catalysed by isocitrate dehydrogenase: icd (CU7111_0418).
* NADP+ => NADPH. 6-Phospho-D-gluconate + NADP+ <=> D-Ribulose 5-phosphate + CO2 + NADPH + H+ (R01528, EC 1.1.1.44). Catalysed by 6-phosphogluconate dehydrogenase: gnd (CU7111_1047).
* NADP+ => NADPH. beta-D-Glucose 6-phosphate + NADP+ <=> D-Glucono-1,5-lactone 6-phosphate + NADPH + H+ (R02736, EC 1.1.1.363, 1.1.1.49). Catalysed by glucose-6-phosphate 1-dehydrogenase: zwf (CU7111_0980).
